# Hepatocellular carcinoma - Lagenorhynchus albirostris (white-beaked dolphin)
KEGG pathway lalb05225
Organism: Lagenorhynchus albirostris (white-beaked dolphin) (Eukaryotes > Animals > Mammals > Artiodactyla)
Derived from the reference map by orthology, which does not show that the pathway is active here.
Class: Human Diseases > Cancer: specific types

Hepatocellular carcinoma (HCC) is a major type of primary liver cancer and one of the rare human neoplasms etiologically linked to viral factors. It has been shown that, after HBV/HCV infection and alcohol or aflatoxin B1 exposure, genetic and epigenetic changes occur. The recurrent mutated genes were found to be highly enriched in multiple key driver signaling processes, including telomere maintenance, TP53, cell cycle regulation, the Wnt/beta-catenin pathway (CTNNB1 and AXIN1), the phosphatidylinositol-3 kinase (PI3K)/AKT/mammalian target of rapamycin (mTOR) pathway. Recent studies using whole-exome sequencing have revealed recurrent mutations in new driver genes involved in the chromatin remodelling (ARID1A and ARID2) and the oxidative stress (NFE2L2) pathways.

Interactions and regulation (reference wiring, genes placed by orthology):
- Key: -> activation, -| inhibition, => induced expression, =| repressed expression, --- binding, -+- dissociation, ..> indirect effect, -/- lost interaction, ... state change.
- TGFA -> EGFR
- EGFR -> SHC1 group (SHC1, SHC2, SHC3, SHC4); PIK3CD group (PIK3CD, PIK3CB, PIK3CA, PIK3R3, PIK3R1, PIK3R2)
- EGFR -> PLCG1/PLCG2 (indirect effect)
- SHC1 group -> GRB2
- GRB2 -> SOS2/SOS1
- SOS2/SOS1 -> HRAS group (HRAS, KRAS, NRAS, 132518481 [HRAS])
- HRAS group -> ARAF/BRAF/RAF1
- ARAF/BRAF/RAF1 -> MAP2K1/MAP2K2 (phosphorylation)
- MAP2K1/MAP2K2 -> MAPK3/MAPK1 (phosphorylation)
- PLCG1/PLCG2 -> D-myo-Inositol 1,4,5-trisphosphate; Diacylglycerol
- Diacylglycerol -> PRKCA/PRKCB/PRKCG
- PRKCA/PRKCB/PRKCG -> ELK1
- PIK3CD group -> Phosphatidylinositol-3,4,5-trisphosphate
- Phosphatidylinositol-3,4,5-trisphosphate -> AKT3/AKT2/AKT1
- AKT3/AKT2/AKT1 -> MTOR (indirect effect)
- AKT3/AKT2/AKT1 -| BAD
- BAD -| BCL2L1
- MTOR -> RPS6KB1/RPS6KB2
- Calcium cation -> PRKCA/PRKCB/PRKCG
- RB1 -/- E2F1/E2F2/E2F3
- IGF2 -> IGF1R
- IGF1R -> SHC1 group; PIK3CD group
- TERT -> DNA
- PTEN -/- Phosphatidylinositol-3,4,5-trisphosphate
- TP53 -/- CDKN1A; GADD45A/GADD45B/GADD45G; BAX; BAK1; DDB2; POLK
- CDKN2A -/- the complex of CDK4/CDK6 + CCND1
- the complex of CDK4/CDK6 + CCND1 phosphorylates RB1
- RB1 -+- E2F1/E2F2/E2F3
- TGFB1/TGFB2/TGFB3 -> the complex of TGFBR1 + TGFBR2
- the complex of TGFBR1 + TGFBR2 -/- SMAD2/SMAD3
- SMAD2/SMAD3 --- SMAD4
- WNT1 group (WNT1, WNT2B, WNT2, WNT4, WNT5A, WNT5B, WNT6, WNT7A, WNT7B, WNT9B, WNT9A, WNT10A, WNT10B, WNT11, WNT16) -> the complex of LRP5/LRP6 + FZD7 group (FZD7, FZD1, FZD2, FZD3, FZD4, FZD8, FZD5, FZD6, FZD10, FZD9)
- FZD7 group -> DVL2/DVL1/DVL3
- DVL2/DVL1/DVL3 --- FRAT2
- DVL2/DVL1/DVL3 -| GSK3B
- Superoxide -| KEAP1
- KEAP1 -| NFE2L2/132524792 [NFE2L2]
- Acrolein -| KEAP1
- Hydroperoxyl radical -| KEAP1
- 4-Hydroxynonenal -| KEAP1
- the complex of AXIN1/AXIN2 + APC/APC2 + GSK3B -| the complex of CSNK1A1 + CTNNB1 (phosphorylation)
- Hydrogen peroxide -| KEAP1
- Nitric oxide -| KEAP1
- CTNNB1 -> TCF7/TCF7L2/LEF1
- TCF7/TCF7L2/LEF1 => MYC; CCND1
- Hydroxyl radical -| KEAP1
- NFE2L2/132524792 [NFE2L2] => HMOX1; NQO1; TXNRD2/TXNRD3/132529778 [TXNRD]
- HGF -> MET
- MET -> GRB2; GAB1
- GAB1 -> PIK3CD group
- AKT3/AKT2/AKT1 -| BAD (phosphorylation)
- the complex of ARID1A/ARID1B + ACTB/ACTG1 + PHF10/DPF1/DPF3 + ACTL6A/ACTL6B + SMARCD2 group (SMARCD2, SMARCD3, SMARCD1, 132516447 [SMARCD], 132519384 [SMARCD]) + SMARCE1 --- the complex of SMARCB1 + SMARCC1/SMARCC2 + SMARCA4/SMARCA2
- the complex of SMARCB1 + SMARCC1/SMARCC2 + SMARCA4/SMARCA2 --- the complex of ARID2 + PBRM1 + SMARCE1 + ACTB/ACTG1 + ACTL6A/ACTL6B + SMARCD2 group + PHF10/DPF1/DPF3

Genes:
- WNT2B (132514517): wingless-type MMTV integration site family, member 2 [K00182]
- WNT2 (132524170): wingless-type MMTV integration site family, member 2 [K00182]
- NQO1 (132509170): NAD(P)H dehydrogenase (quinone) [K00355; EC 1.6.5.2]
- WNT4 (132515139): wingless-type MMTV integration site family, member 4 [K00408]
- WNT5A (132526911): wingless-type MMTV integration site family, member 5 [K00444]
- WNT5B (132528577): wingless-type MMTV integration site family, member 5 [K00444]
- WNT6 (132521643): wingless-type MMTV integration site family, member 6 [K00445]
- HMOX1 (132528635): heme oxygenase 1 [K00510; EC 1.14.14.18]
- WNT7A (132527820): wingless-type MMTV integration site family, member 7 [K00572]
- WNT7B (132529858): wingless-type MMTV integration site family, member 7 [K00572]
- PIK3CD (132515254): phosphatidylinositol-4,5-bisphosphate 3-kinase catalytic subunit alpha/beta/delta [K00922; EC 2.7.1.153]
- PIK3CB (132520904): phosphatidylinositol-4,5-bisphosphate 3-kinase catalytic subunit alpha/beta/delta [K00922; EC 2.7.1.153]
- PIK3CA (132521007): phosphatidylinositol-4,5-bisphosphate 3-kinase catalytic subunit alpha/beta/delta [K00922; EC 2.7.1.153]
- WNT9B (132511929): wingless-type MMTV integration site family, member 9 [K01064]
- WNT9A (132517378): wingless-type MMTV integration site family, member 9 [K01064]
- PTEN (132506928): (RefSeq) phosphatidylinositol 3,4,5-trisphosphate 3-phosphatase and dual-specificity protein phosphatase PTEN [K01110; EC 3.1.3.16, 3.1.3.48, 3.1.3.67]
- PLCG1 (132506479): phosphatidylinositol phospholipase C, gamma-1 [K01116; EC 3.1.4.11]
- WNT10A (132521642): wingless-type MMTV integration site family, member 10 [K01357]
- WNT10B (132528852): wingless-type MMTV integration site family, member 10 [K01357]
- WNT11 (132526179): wingless-type MMTV integration site family, member 11 [K01384]
- WNT16 (132524610): wingless-type MMTV integration site family, member 16 [K01558]
- APC (132516991): (RefSeq) adenomatous polyposis coli protein isoform X1 [K02085]
- APC2 (132517828): (RefSeq) adenomatous polyposis coli protein 2 [K02085]
- CDK4 (132529369): cyclin-dependent kinase 4 [K02089; EC 2.7.11.22]
- CDK6 (132524719): cyclin-dependent kinase 6 [K02091; EC 2.7.11.22]
- CTNNB1 (132527114): catenin beta 1 [K02105]
- AXIN1 (132506176): (RefSeq) axin-1 isoform X1 [K02157]
- BAD (132525683): Bcl-2-antagonist of cell death [K02158]
- BAX (132509974): apoptosis regulator BAX [K02159]
- FZD2 (132510996): frizzled 2 [K02235]
- FZD3 (132523038): frizzled 3 [K02329]
- DVL2 (132511507): segment polarity protein dishevelled [K02353]
- DVL1 (132515344): segment polarity protein dishevelled [K02353]
- DVL3 (132521035): segment polarity protein dishevelled [K02353]
- FZD4 (132526216): frizzled 4 [K02354]
- FZD8 (132504229): frizzled 5/8 [K02375]
- FZD5 (132521672): frizzled 5/8 [K02375]
- FZD6 (132508155): frizzled 6 [K02376]
- FZD7 (132522165): frizzled 1/7 [K02432]
- FZD1 (132524706): frizzled 1/7 [K02432]
- TCF7 (132517062): transcription factor 7 [K02620]
- PIK3R3 (132514819): phosphoinositide-3-kinase regulatory subunit alpha/beta/delta [K02649]
- PIK3R1 (132516864): phosphoinositide-3-kinase regulatory subunit alpha/beta/delta [K02649]
- PIK3R2 (132517475): phosphoinositide-3-kinase regulatory subunit alpha/beta/delta [K02649]
- PRKCA (132511773): classical protein kinase C alpha type [K02677; EC 2.7.11.13]
- 132518481: GTPase HRas [K02833]
- HRAS (132525489): GTPase HRas [K02833]
- FZD10 (132503936): frizzled 9/10 [K02842]
- FZD9 (132506524): frizzled 9/10 [K02842]
- LRP5 (132525548): low density lipoprotein receptor-related protein 5/6 [K03068]
- LRP6 (132529842): low density lipoprotein receptor-related protein 5/6 [K03068]
- GSK3B (132521175): glycogen synthase kinase 3 beta [K03083; EC 2.7.11.26]
- FRAT2 (132506871): frequently rearranged in advanced T-cell lymphomas 2 [K03096]
- SOS2 (132516433): son of sevenless [K03099]
- SOS1 (132531041): son of sevenless [K03099]
- WNT1 (132529632): wingless-type MMTV integration site family, member 1 [K03209]
- POLK (132516897): DNA polymerase kappa [K03511; EC 2.7.7.7]
- EGFR (132524903): epidermal growth factor receptor [K04361; EC 2.7.10.1]
- GRB2 (132511727): growth factor receptor-bound protein 2 [K04364]
- BRAF (132524511): B-Raf proto-oncogene serine/threonine-protein kinase [K04365; EC 2.7.11.1]
- RAF1 (132526780): RAF proto-oncogene serine/threonine-protein kinase [K04366; EC 2.7.11.1]
- MAP2K1 (132522244): mitogen-activated protein kinase kinase 1 [K04368; EC 2.7.12.2]
- MAP2K2 (132517752): mitogen-activated protein kinase kinase 2 [K04369; EC 2.7.12.2]
- MAPK3 (132504703): mitogen-activated protein kinase 1/3 [K04371; EC 2.7.11.24]
- MAPK1 (132532361): mitogen-activated protein kinase 1/3 [K04371; EC 2.7.11.24]
- ELK1 (132513714): ETS domain-containing protein Elk-1 [K04375]
- MYC (132507886): Myc proto-oncogene protein [K04377]
- AXIN2 (132510758): axin 2 [K04385]
- TGFBR2 (132527194): TGF-beta receptor type-2 [K04388; EC 2.7.11.30]
- GADD45A (132514703): growth arrest and DNA-damage-inducible protein [K04402]
- GADD45B (132517820): growth arrest and DNA-damage-inducible protein [K04402]
- GADD45G (132523823): growth arrest and DNA-damage-inducible protein [K04402]
- TP53 (132510669): tumor protein p53 [K04451]
- AKT3 (132508501): RAC serine/threonine-protein kinase [K04456; EC 2.7.11.1]
- AKT2 (132510312): RAC serine/threonine-protein kinase [K04456; EC 2.7.11.1]
- AKT1 (132520052): RAC serine/threonine-protein kinase [K04456; EC 2.7.11.1]
- TCF7L2 (132506792): transcription factor 7-like 2 [K04491]
- LEF1 (132519452): lymphoid enhancer-binding factor 1 [K04492]
- SMAD2 (132532102): mothers against decapentaplegic homolog 2 [K04500]
- SMAD4 (132504550): mothers against decapentaplegic homolog 4 [K04501]
- CCND1 (132525539): G1/S-specific cyclin-D1 [K04503]
- BCL2L1 (132506110): (RefSeq) bcl-2-like protein 1 isoform X1 [K04570]
- TGFBR1 (132523490): TGF-beta receptor type-1 [K04674; EC 2.7.11.30]
- RPS6KB1 (132511685): ribosomal protein S6 kinase beta [K04688; EC 2.7.11.1]
- RPS6KB2 (132525571): ribosomal protein S6 kinase beta [K04688; EC 2.7.11.1]
- IGF1R (132523918): insulin-like growth factor 1 receptor [K05087; EC 2.7.10.1]
- MET (132524620): proto-oncogene tyrosine-protein kinase Met [K05099; EC 2.7.10.1]
- HGF (132524306): hepatocyte growth factor [K05460]
- NFE2L2 (132522276): nuclear factor erythroid 2-related factor 2 [K05638]
- 132524792: nuclear factor erythroid 2-related factor 2 [K05638]
- ACTB (132505602): actin beta/gamma 1 [K05692]
- ACTG1 (132511548): actin beta/gamma 1 [K05692]
- PLCG2 (132509732): phosphatidylinositol phospholipase C, gamma-2 [K05859; EC 3.1.4.11]
- SHC1 (132513092): SHC-transforming protein 1 [K06279]
- RB1 (132508903): (RefSeq) retinoblastoma-associated protein isoform X1 [K06618]
- E2F3 (132528223): transcription factor E2F3 [K06620]
- CDKN2A (132522934): cyclin-dependent kinase inhibitor 2A [K06621]
- CDKN1A (132527291): cyclin-dependent kinase inhibitor 1A [K06625]
- MTOR (132515236): serine/threonine-protein kinase mTOR [K07203; EC 2.7.11.1]
- KRAS (132529771): GTPase KRas [K07827]
- NRAS (132514489): GTPase NRas [K07828]
- TGFA (132531253): transforming growth factor, alpha [K08774]
- ARAF (132514107): A-Raf proto-oncogene serine/threonine-protein kinase [K08845; EC 2.7.11.1]
- CSNK1A1 (132517203): casein kinase 1, alpha [K08957; EC 2.7.11.1]
- E2F2 (132515127): transcription factor E2F2 [K09389]
- GAB1 (132519687): GRB2-associated-binding protein 1 [K09593]
- DDB2 (132525814): DNA damage-binding protein 2 [K10140]
- KEAP1 (132517631): kelch-like protein 19 [K10456]
- TERT (132518786): telomerase reverse transcriptase [K11126; EC 2.7.7.49]
- ACTL6A (132521011): actin-like protein 6A [K11340]
- SMARCA4 (132517616): SWI/SNF-related matrix-associated actin-dependent regulator of chromatin subfamily A member 2/4 [K11647; EC 5.6.2.-]
- SMARCA2 (132523614): SWI/SNF-related matrix-associated actin-dependent regulator of chromatin subfamily A member 2/4 [K11647; EC 5.6.2.-]
- SMARCB1 (132504193): (RefSeq) SWI/SNF-related matrix-associated actin-dependent regulator of chromatin subfamily B member 1 isoform X1 [K11648]
- SMARCC1 (132527062): SWI/SNF-related matrix-associated actin-dependent regulator of chromatin subfamily C [K11649]
- SMARCC2 (132529424): SWI/SNF-related matrix-associated actin-dependent regulator of chromatin subfamily C [K11649]
- SMARCD2 (132510651): SWI/SNF-related matrix-associated actin-dependent regulator of chromatin subfamily D [K11650]
- 132516447: SWI/SNF-related matrix-associated actin-dependent regulator of chromatin subfamily D [K11650]
- 132519384: SWI/SNF-related matrix-associated actin-dependent regulator of chromatin subfamily D [K11650]
- SMARCD3 (132524448): SWI/SNF-related matrix-associated actin-dependent regulator of chromatin subfamily D [K11650]
- SMARCD1 (132529582): SWI/SNF-related matrix-associated actin-dependent regulator of chromatin subfamily D [K11650]
- SMARCE1 (132510957): SWI/SNF-related matrix-associated actin-dependent regulator of chromatin subfamily E member 1 [K11651]
- ACTL6B (132505373): actin-like protein 6B [K11652]
- ARID1A (132515071): AT-rich interactive domain-containing protein 1 [K11653]
- ARID1B (132530864): AT-rich interactive domain-containing protein 1 [K11653]
- PBRM1 (132526924): protein polybromo-1 [K11757]
- ARID2 (132529660): AT-rich interactive domain-containing protein 2 [K11765]
- TGFB1 (132510414): transforming growth factor beta-1 [K13375]
- TGFB2 (132507605): transforming growth factor beta-2 [K13376]
- TGFB3 (132510481): transforming growth factor beta-3 [K13377]
- IGF2 (132525521): insulin-like growth factor 2 [K13769]
- BAK1 (132527247): Bcl-2 homologous antagonist/killer [K14021]
- SHC2 (132517863): SHC-transforming protein 2 [K17447]
- SHC3 (132522995): SHC-transforming protein 3 [K17448]
- SHC4 (132520784): SHC-transforming protein 4 [K17449]
- E2F1 (132505876): transcription factor E2F1 [K17454]
- PRKCB (132504690): classical protein kinase C beta type [K19662; EC 2.7.11.13]
- PRKCG (132509757): classical protein kinase C gamma type [K19663; EC 2.7.11.13]
- TXNRD2 (132503892): thioredoxin reductase (NADPH) [K22182; EC 1.8.1.9]
- TXNRD3 (132527423): thioredoxin reductase (NADPH) [K22182; EC 1.8.1.9]
- 132529778: thioredoxin reductase (NADPH) [K22182; EC 1.8.1.9]
- PHF10 (132530352): BRG1-associated factor 45A [K22197]
- DPF1 (132509445): zinc finger protein neuro-d4/cer-d4 [K22198]
- DPF3 (132527741): zinc finger protein neuro-d4/cer-d4 [K22198]
- SMAD3 (132522362): mothers against decapentaplegic homolog 3 [K23605]
